Homologous recombination - Azospirillum brasilense Az39
KEGG pathway abq03440
Organism: Azospirillum brasilense Az39 (Prokaryotes > Bacteria > Alphaproteobacteria > Azospirillum)
Genes are placed on KEGG's reference pathway by orthology. The organism may not use every step.
Class: Genetic Information Processing > Replication and repair

[Genes]
* ABAZ39_07690: single-stranded DNA exonuclease [K07462; EC 3.1.-.-]
* ABAZ39_16830: single-stranded DNA-binding protein [K03111]
* ABAZ39_14605: recombinase RecF [K03629]
* ABAZ39_22690: DNA recombination protein RecO [K03584]
* ABAZ39_01985: recombinase RecR [K06187]
* ABAZ39_04005: recombinase RecA [K03553]
* ABAZ39_04765: ATP-dependent DNA helicase RuvA [K03550]
* ABAZ39_04770: ATP-dependent DNA helicase RuvB [K03551; EC 5.6.2.4]
* ABAZ39_04760: crossover junction endodeoxyribonuclease [K01159; EC 3.1.21.10]
* ABAZ39_07265: hypothetical protein [K01159; EC 3.1.21.10]
* ABAZ39_05725: ATP-dependent DNA helicase RecG [K03655; EC 5.6.2.4]
* ABAZ39_10145: recombinase RecD [K03581; EC 3.1.11.5]
* ABAZ39_11530: hypothetical protein [K03581; EC 3.1.11.5]
* ABAZ39_08250: DNA polymerase III subunit alpha [K02337; EC 2.7.7.7]
* ABAZ39_14600: DNA polymerase III subunit beta [K02338; EC 2.7.7.7]
* ABAZ39_01975: DNA polymerase III subunit gamma/tau [K02343; EC 2.7.7.7]
* ABAZ39_14040: DNA polymerase III subunit delta [K02340; EC 2.7.7.7]
* ABAZ39_06690: DNA polymerase III subunit delta' [K02341; EC 2.7.7.7]
* ABAZ39_01025: hypothetical protein [K02342; EC 2.7.7.7]
* ABAZ39_01075: exonuclease [K02342; EC 2.7.7.7]
* ABAZ39_05240: hypothetical protein [K02342; EC 2.7.7.7]
* ABAZ39_07345: hypothetical protein [K02342; EC 2.7.7.7]
* ABAZ39_12435: exonuclease [K02342; EC 2.7.7.7]
* ABAZ39_14100: DNA polymerase III subunit epsilon [K02342; EC 2.7.7.7]
* ABAZ39_14740: DNA polymerase III subunit epsilon [K02342; EC 2.7.7.7]
* ABAZ39_19710: DNA polymerase III subunit chi [K02339; EC 2.7.7.7]
* ABAZ39_02080: primosome assembly protein PriA [K04066; EC 5.6.2.4]
